Malonyl-CoA biosynthesis in Hymenobacter perfusus

Class: Lipid metabolism. Proteins placed by automatic annotation (unreviewed entries).

Sub-pathway: malonyl-CoA from acetyl-CoA
Step 1 of 1: biotin carboxylase (EC 6.3.4.14). Genes: accC (EI293_08215, A0A3R9MNB5)
  N(6)-biotinyl-L-lysyl-[protein] + hydrogencarbonate + ATP = N(6)-carboxybiotinyl-L-lysyl-[protein] + ADP + phosphate + H(+) [RHEA:13501]
Step 1 of 1: acetyl-CoA carboxytransferase (EC 2.1.3.15). Genes: accA (EI293_08960, A0A3R9NVX0), accD (EI293_01355, A0A3R9NXT5)
  N(6)-carboxybiotinyl-L-lysyl-[protein] + acetyl-CoA = N(6)-biotinyl-L-lysyl-[protein] + malonyl-CoA [RHEA:54728]

Not placed at a step:
Other members. Genes: accC (EI293_19830, A0A428JZE7)
